A KEGG organism pathway
Organism: Sulfuriroseicoccus oceanibius (Prokaryotes > Bacteria > Verrucomicrobiota > Sulfuriroseicoccus)
Projected from a reference pathway through KEGG orthologs, so not all of it need apply to this organism.

Reactions:
- Malonyl-CoA + Acyl-carrier protein => Malonyl-[acyl-carrier protein]. Malonyl-CoA + Acyl-carrier protein <=> CoA + Malonyl-[acyl-carrier protein] (R01626, EC 2.3.1.39). Catalysed by [acyl-carrier-protein] S-malonyltransferase: fabD (G3M56_002660).
- Apo-[acyl-carrier protein] => Acyl-carrier protein. CoA + Apo-[acyl-carrier protein] <=> Adenosine 3',5'-bisphosphate + Acyl-carrier protein (R01625, EC 2.7.8.7). Catalysed by holo-[acyl-carrier protein] synthase: acpS (G3M56_008105).

Other genes on the map:
- acpP (G3M56_009775): acyl carrier protein [K02078]

Name of this pathway: Mycolic acid biosynthesis - Sulfuriroseicoccus oceanibius
KEGG pathway soa00074
Class: Metabolism > Lipid metabolism

Mycolic acids are alpha-alkyl, beta-hydroxy long-chain fatty acids, which are essential components of the cell walls of mycobacteria and related bacteria such as Nocardia and Rhodococcus. The structures of mycolic acids are composed of a meromycolic chain and an alpha-branch. Functional groups and carbon chain lengths vary depending on the genus, species and strain levels of bacteria. Corynebacteria also synthesize mycolic acids, called corynomycolic acids, which are shorter and less modified than mycobacterial mycolic acids. In mycobacteria, the biosynthetic pathway starts with de novo synthesis and elongation of fatty acids by FAS I and FAS II, respectively. FAS II products undergo further elongation, desaturation and modification to produce meromycolic acids, while carboxylation of very-long-chain acyl-CoA further elongated by FAS I yields carboxyacyl-CoA (alpha-branch). Mycolic beta-ketoester formed by condensation of the activated meromycolic chain and the carboxylated acyl chain, upon reduction, leads to the mature mycolate, TMM (trehalose monomycolate). Mycolyltransferase (Ag85) then catalyzes the transfer of a mycolate from TMM to the cell wall arabinogalactan and to other TMMs to form mAGP and TDM (trehalose dimycolate), respectively.
